Organism: Gossypium aridum. Proteins placed by automatic annotation (unreviewed entries).

Member: beta-ketoacyl-[acyl-carrier-protein] synthase III (EC 2.3.1.180). Genes: Goari_026308 (A0A7J8XBU1), Goari_013060 (A0A7J8XDQ9)
  malonyl-[ACP] + acetyl-CoA + H(+) = 3-oxobutanoyl-[ACP] + CO2 + CoA [RHEA:12080]
Member: very-long-chain 3-oxoacyl-CoA synthase (EC 2.3.1.199). Genes: Goari_016102 (A0A7J8WHJ3), Goari_016421 (A0A7J8WII6), Goari_017188 (A0A7J8WL03), Goari_018593 (A0A7J8WR78), Goari_012781 (A0A7J8X2E6), Goari_023702 (A0A7J8X3T0), Goari_024336 (A0A7J8X5S4), Goari_024697 (A0A7J8X6X6), Goari_025319 (A0A7J8X909), Goari_026545 (A0A7J8XD33), Goari_012942 (A0A7J8XDB2), Goari_007956 (A0A7J8XSI3), Goari_008529 (A0A7J8XU72), Goari_009213 (A0A7J8XWD6), Goari_004108 (A0A7J8Y2F9), Goari_002977 (A0A7J8YBJ8), Goari_003474 (A0A7J8YBP5), Goari_021120 (A0A7J8YEW1), Goari_001510 (A0A7J8YLP8), Goari_022615 (A0A7J8YPE0), Goari_022250 (A0A7J8YU61)
  a very-long-chain acyl-CoA + malonyl-CoA + H(+) = a very-long-chain 3-oxoacyl-CoA + CO2 + CoA [RHEA:32727]
Member: very-long-chain (3R)-3-hydroxyacyl-CoA dehydratase (EC 4.2.1.134). Genes: Goari_020003 (A0A7J8WUF2)
  a very-long-chain (3R)-3-hydroxyacyl-CoA = a very-long-chain (2E)-enoyl-CoA + H2O [RHEA:45812]
Other members. Genes: Goari_020224 (A0A7J8WV71), Goari_004612 (A0A7J8Y3Y7)

Pathway: fatty acid biosynthesis (lipid metabolism) in Gossypium aridum.
